# Vesicle trafficking > exocytic trafficking > Exocyst complex > component SEC6

Organism: Quercus lobata
Source: MapMan bin assignment (PLAZA 5.0)

Genes assigned to this bin (5):
LOC115991551, QL02p034918, QL02p034947, QL05p025121, QL05p025142

Identifier: 22.5.1.4
Parent bin: Vesicle trafficking > exocytic trafficking > Exocyst complex
